A KEGG organism pathway
Organism: Zootoca vivipara (common lizard) (Eukaryotes > Animals > Reptiles > Squamata)
Genes are placed on KEGG's reference pathway by orthology. The organism may not use every step.

[Genes]
  POLR1A (118094204): DNA-directed RNA polymerase I subunit RPA1 [K02999; EC 2.7.7.6]
  POLR1H (118076051): DNA-directed RNA polymerase I subunit RPA12 [K03000]
  POLR1B (118083070): DNA-directed RNA polymerase I subunit RPA2 isoform X1 [K03002; EC 2.7.7.6]
  POLR1F (118092367): DNA-directed RNA polymerase I subunit RPA43 [K03004]
  POLR1E (118097642): DNA-directed RNA polymerase I subunit RPA49 [K03005]
  POLR2A (118094350): DNA-directed RNA polymerase II subunit RPB1 [K03006; EC 2.7.7.6]
  POLR2L (118088373): DNA-directed RNA polymerases I, II, and III subunit RPABC5 [K03007]
  118094482: DNA-directed RNA polymerases I, II, and III subunit RPABC5 [K03007]
  POLR2J (118096846): DNA-directed RNA polymerase II subunit RPB11 [K03008]
  POLR2K (118090060): DNA-directed RNA polymerases I, II, and III subunit RPABC4 [K03009]
  POLR2B (118075428): DNA-directed RNA polymerase II subunit RPB2 [K03010; EC 2.7.7.6]
  POLR2C (118087364): DNA-directed RNA polymerase II subunit RPB3 [K03011]
  POLR2D (118093418): DNA-directed RNA polymerase II subunit RPB4 [K03012]
  POLR2E (118087763): DNA-directed RNA polymerases I, II, and III subunit RPABC1 [K03013]
  POLR2F (118090852): DNA-directed RNA polymerases I, II, and III subunit RPABC2 [K03014]
  POLR2G (118076303): DNA-directed RNA polymerase II subunit RPB7 [K03015]
  POLR3A (118096296): DNA-directed RNA polymerase III subunit RPC1 isoform X1 [K03018; EC 2.7.7.6]
  POLR3K (118092489): DNA-directed RNA polymerase III subunit RPC11 [K03019]
  118084368: DNA-directed RNA polymerases I and III subunit RPAC2 [K03020]
  POLR3B (118091164): DNA-directed RNA polymerase III subunit RPC2 [K03021; EC 2.7.7.6]
  POLR3H (118091393): DNA-directed RNA polymerase III subunit RPC8 [K03022]
  POLR3C (118075787): DNA-directed RNA polymerase III subunit RPC3 [K03023]
  POLR3GL (118076484): DNA-directed RNA polymerase III subunit RPC7 [K03024]
  POLR3G (118076779): DNA-directed RNA polymerase III subunit RPC7 [K03024]
  POLR3F (118079378): DNA-directed RNA polymerase III subunit RPC6 [K03025]
  POLR3D (118096967): DNA-directed RNA polymerase III subunit RPC4 [K03026]
  POLR1C (118081783): DNA-directed RNA polymerases I and III subunit RPAC1 [K03027]
  POLR3E (118093180): DNA-directed RNA polymerase III subunit RPC5 [K14721]
  CRCP (118097096): DNA-directed RNA polymerase III subunit RPC9 [K25304]
  POLR1G (118086272): DNA-directed RNA polymerase I subunit RPA34 [K25436]

The pathway described above: RNA polymerase - Zootoca vivipara (common lizard)
KEGG pathway zvi03020
Class: Genetic Information Processing > Transcription
